Organism: Rattus norvegicus (translated from human by orthology)
Modification: phosphorylation
Evidence: text mining, prediction, high-throughput screens or automatic expansion of pathway diagrams; not curated as such by hand; the effect may be indirect

Proteins and sites reported downstream:
- Gsk3b: Ser9 [REACH; PMID 28977889]
- Prkaa1: Thr183 [Sparser; PMID 24739942]
- Ptk2: Tyr397 [REACH; PMID 22069492]; Tyr928 [REACH, RLIMS-P; PMID 27956712]

Upstream protein: A6IPT8